A KEGG organism pathway
Organism: Parasedimentitalea marina (Prokaryotes > Bacteria > Alphaproteobacteria > Parasedimentitalea)
Projected from a reference pathway through KEGG orthologs, so not all of it need apply to this organism.

## Reaction sequence 1 (genes listed for only part of it)
(1) GTP => 2,5-Diamino-6-(5-phospho-D-ribosylamino)pyrimidin-4(3H)-one. GTP + 4 H2O <=> Formate + 2,5-Diamino-6-(5-phospho-D-ribosylamino)pyrimidin-4(3H)-one + 2 Orthophosphate (R00425, EC 3.5.4.25). Catalysed by GTP cyclohydrolase II: ribA (EBB79_19555); 3,4-dihydroxy 2-butanone 4-phosphate synthase / GTP cyclohydrolase II: ribB (EBB79_14630).
(2) 2,5-Diamino-6-(5-phospho-D-ribosylamino)pyrimidin-4(3H)-one => 5-Amino-6-(5'-phosphoribosylamino)uracil. 2,5-Diamino-6-(5-phospho-D-ribosylamino)pyrimidin-4(3H)-one + H2O <=> 5-Amino-6-(5'-phosphoribosylamino)uracil + Ammonia (R03459, EC 3.5.4.26). Catalysed by diaminohydroxyphosphoribosylaminopyrimidine deaminase / 5-amino-6-(5-phosphoribosylamino)uracil reductase: ribD (EBB79_14670).
(3) 5-Amino-6-(5'-phosphoribosylamino)uracil => 5-Amino-6-(5'-phospho-D-ribitylamino)uracil. 5-Amino-6-(5'-phospho-D-ribitylamino)uracil + NADP+ <=> 5-Amino-6-(5'-phosphoribosylamino)uracil + NADPH + H+ (R03458, EC 1.1.1.193). Catalysed by diaminohydroxyphosphoribosylaminopyrimidine deaminase / 5-amino-6-(5-phosphoribosylamino)uracil reductase: ribD.
(4) 5-Amino-6-(5'-phospho-D-ribitylamino)uracil => 5-Amino-6-(1-D-ribitylamino)uracil. Reaction R07280. No gene is listed for this step.
(5) New starting compound: D-Ribulose 5-phosphate => L-3,4-Dihydroxybutan-2-one 4-phosphate. D-Ribulose 5-phosphate <=> L-3,4-Dihydroxybutan-2-one 4-phosphate + Formate (R07281, EC 4.1.99.12). Catalysed by 3,4-dihydroxy 2-butanone 4-phosphate synthase / GTP cyclohydrolase II: ribB.
(6) 5-Amino-6-(1-D-ribitylamino)uracil + L-3,4-Dihydroxybutan-2-one 4-phosphate => 6,7-Dimethyl-8-(D-ribityl)lumazine. 5-Amino-6-(1-D-ribitylamino)uracil + L-3,4-Dihydroxybutan-2-one 4-phosphate <=> 6,7-Dimethyl-8-(D-ribityl)lumazine + 2 H2O + Orthophosphate (R04457, EC 2.5.1.78). Catalysed by 6,7-dimethyl-8-ribityllumazine synthase: EBB79_14625, EBB79_20035.
(7) 6,7-Dimethyl-8-(D-ribityl)lumazine => Riboflavin. 2 6,7-Dimethyl-8-(D-ribityl)lumazine <=> Riboflavin + 5-Amino-6-(1-D-ribitylamino)uracil (R00066, EC 2.5.1.9). Catalysed by riboflavin synthase: EBB79_14650.
(8) Riboflavin => FMN. ATP + Riboflavin <=> ADP + FMN (R00549, EC 2.7.1.26). Catalysed by riboflavin kinase / FMN adenylyltransferase: EBB79_16230.
(9) FMN => FAD. ATP + FMN <=> Diphosphate + FAD (R00161, EC 2.7.7.2). Catalysed by riboflavin kinase / FMN adenylyltransferase: EBB79_16230.

## Further reactions
- FMN => Reduced FMN. Reduced FMN + NAD+ <=> FMN + NADH + H+ (R05705, EC 1.5.1.36, 1.5.1.42). Catalysed by flavin-dependent trigonelline monooxygenase, reductase component: EBB79_11390, EBB79_22505; sulfoquinovose monooxygenase component: EBB79_07815.
- Reduced FMN => Dimethylbenzimidazole. Reduced FMN + Oxygen <=> Dimethylbenzimidazole + D-Erythrose 4-phosphate + H2O (R09083, EC 1.13.11.79). Catalysed by 5,6-dimethylbenzimidazole synthase: bluB (EBB79_00800).
- Dimethylallyl phosphate + Reduced FMN => Prenylated FMNH2. Dimethylallyl phosphate + Reduced FMN <=> Prenylated FMNH2 + Orthophosphate (R11225, EC 2.5.1.129). Catalysed by flavin prenyltransferase: EBB79_05850.
- FAD => FADH2. FADH2 + NAD+ <=> FAD + NADH + H+ (R09748, EC 1.5.1.36). Catalysed by flavin-dependent trigonelline monooxygenase, reductase component: EBB79_11390, EBB79_22505.
- Dimethylallyl diphosphate => Dimethylallyl phosphate. Dimethylallyl diphosphate + H2O <=> Dimethylallyl phosphate + Orthophosphate (R12896, EC 3.6.1.-). Catalysed by ADP-ribose diphosphatase: EBB79_11570.

The pathway described above: Riboflavin metabolism - Parasedimentitalea marina
KEGG pathway sedi00740
Class: Metabolism > Metabolism of cofactors and vitamins
